UDP-alpha-D-xylose biosynthesis in Flavobacterium micromati

Class: Nucleotide-sugar biosynthesis. Proteins placed by automatic annotation (unreviewed entries).

Other members. Genes: SAMN05444372_105240 (A0A1M5JLF1), SAMN05444372_107152 (A0A1M5KZP4)
